Organism: Gossypium hirsutum
Source: MapMan bin assignment (PLAZA 5.0)

Genes assigned to this bin (2):
- Gohir.A06G023900
- Gohir.D06G021000

MapMan bin: Phytohormone action > strigolactone > perception and signal transduction > receptor protein (D14)
Identifier: 11.9.2.1
Parent bin: Phytohormone action > strigolactone > perception and signal transduction
